Organism: [Bacillus] enclensis. Proteins placed by automatic annotation (unreviewed entries).

Sub-pathway: (S)-malate from fumarate
Step 1 of 1: fumarate hydratase (EC 4.2.1.2). Genes: fumC (GA0061094_1694, A0A0V8HIU2)
  (S)-malate = fumarate + H2O [RHEA:12460]

Sub-pathway: oxaloacetate from (S)-malate (quinone route)
Step 1 of 1: malate dehydrogenase (quinone) (EC 1.1.5.4). Genes: mqo (GA0061094_4562, A0A0V8H2S3)
  (S)-malate + a quinone = a quinol + oxaloacetate [RHEA:46012]

Sub-pathway: isocitrate from oxaloacetate
Step 1 of 2: citrate synthase (unknown stereospecificity) (EC 2.3.3.16); citrate (Si)-synthase (EC 2.3.3.1). Genes: GA0061094_1439 (A0A0V8HMV4)
  oxaloacetate + acetyl-CoA + H2O = citrate + CoA + H(+) [RHEA:16845]
Step 2 of 2: aconitate hydratase (EC 4.2.1.3). Genes: GA0061094_2481 (A0A0V8HK36)
  citrate = D-threo-isocitrate [RHEA:10336]

Sub-pathway: succinate from succinyl-CoA (ligase route)
Step 1 of 1: succinate--CoA ligase (ADP-forming) (EC 6.2.1.5); succinate--CoA ligase (GDP-forming) (EC 6.2.1.4). Genes: sucC (GA0061094_2141, A0A0V8HIN6), sucD (GA0061094_2142, A0A0V8HJ35)
  succinate + ATP + CoA = succinyl-CoA + ADP + phosphate [RHEA:17661]
  GTP + succinate + CoA = succinyl-CoA + GDP + phosphate [RHEA:22120]

Pathway: tricarboxylic acid cycle (carbohydrate metabolism) in [Bacillus] enclensis.
